S-adenosylmethioninamine biosynthesis in Glycine max

Class: Amine and polyamine biosynthesis. Proteins placed by automatic annotation (unreviewed entries).

Sub-pathway: S-adenosylmethioninamine from S-adenosyl-L-methionine
Step 1 of 1: adenosylmethionine decarboxylase (EC 4.1.1.50). Genes: LOC100776059 (I1KN62), LOC100817029 (I1M181), LOC100778203 (I1MFB1), LOC100784853 (I1MRB4), LOC100790347 (I1MSY8), SAMDC (Q8S3F8), LOC121172615 (A0A0R0IXT4), GLYMA_01G071300 (A0A0R0L7R0), LOC100800410 (A0A0R4J5V8)
  S-adenosyl-L-methionine + H(+) = S-adenosyl 3-(methylsulfanyl)propylamine + CO2 [RHEA:15981]

Not placed at a step:
Other members. Genes: C6TAM1, SAMDC (A0A2K7LNX0)
